Pathway: Selenocompound metabolism - Pteronotus mesoamericanus (Parnell's mustached bat)
KEGG pathway ppam00450
Organism: Pteronotus mesoamericanus (Parnell's mustached bat) (Eukaryotes > Animals > Mammals > Chiroptera)
The steps and any description are KEGG's general ones. This genome's genes are matched to them by orthology.
Class: Metabolism > Metabolism of other amino acids

Reactions
- L-Selenocysteine => L-Alanine + Hydrogen selenide. L-Selenocysteine + Reduced acceptor <=> Hydrogen selenide + L-Alanine + Acceptor (R03599, EC 4.4.1.16). Catalysed by selenocysteine lyase: SCLY (129068793).
- Hydrogen selenide => Selenophosphoric acid. ATP + Hydrogen selenide + H2O <=> AMP + Selenophosphoric acid + Orthophosphate (R03595, EC 2.7.9.3). Catalysed by selenide, water dikinase: 129078041, SEPHS2 (129078042), SEPHS1 (129086909).
- O-Phosphoseryl-tRNA(Sec) + Selenophosphoric acid => L-Selenocysteinyl-tRNA(Sec). O-Phosphoseryl-tRNA(Sec) + Selenophosphoric acid + H2O <=> L-Selenocysteinyl-tRNA(Sec) + 2 Orthophosphate (R08224, EC 2.9.1.2). Catalysed by O-phospho-L-seryl-tRNASec:L-selenocysteinyl-tRNA synthase: SEPSECS (129077559).
- Selenate => Adenylyl selenate. ATP + Selenate <=> Diphosphate + Adenylyl selenate (R04929, EC 2.7.7.4). Catalysed by 3'-phosphoadenosine 5'-phosphosulfate synthase: PAPSS2 (129069987), PAPSS1 (129085303).
- Se-Methyl-L-selenocysteine => Methaneselenol. Se-Methyl-L-selenocysteine + H2O <=> Pyruvate + Ammonia + Methaneselenol (R09366, EC 4.4.1.1, 4.4.1.13). Catalysed by kynurenine---oxoglutarate transaminase / cysteine-S-conjugate beta-lyase / glutamine---phenylpyruvate transaminase: KYAT1 (129079222), KYAT3 (129085680); cystathionine gamma-lyase: CTH (129071394).
- Se-Methyl-L-selenocysteine => Methylselenopyruvate. Se-Methyl-L-selenocysteine + 4-Methylthio-2-oxobutanoic acid <=> Methylselenopyruvate + L-Methionine (R09373, EC 2.6.1.-). Catalysed by kynurenine---oxoglutarate transaminase / cysteine-S-conjugate beta-lyase / glutamine---phenylpyruvate transaminase: KYAT1, KYAT3.
- L-Selenocystathionine => Selenohomocysteine. L-Selenocystathionine + H2O <=> Selenohomocysteine + Ammonia + Pyruvate (R04941, EC 4.4.1.13). Catalysed by kynurenine---oxoglutarate transaminase / cysteine-S-conjugate beta-lyase / glutamine---phenylpyruvate transaminase: KYAT1, KYAT3.
- Selenohomocysteine => L-Selenomethionine. Selenohomocysteine + 5-Methyltetrahydropteroyltri-L-glutamate <=> L-Selenomethionine + Tetrahydropteroyltri-L-glutamate (R09365, EC 2.1.1.13). Catalysed by 5-methyltetrahydrofolate--homocysteine methyltransferase: MTR (129079460).
- L-Selenomethionine => Methaneselenol. L-Selenomethionine + H2O <=> Methaneselenol + Ammonia + 2-Oxobutanoate (R04770, EC 4.4.1.1). Catalysed by cystathionine gamma-lyase: CTH.
- L-Selenomethionine => Selenomethionyl-tRNA(Met). ATP + L-Selenomethionine + tRNA(Met) <=> AMP + Diphosphate + Selenomethionyl-tRNA(Met) (R04773, EC 6.1.1.10). Catalysed by methionyl-tRNA synthetase: MARS1 (129075811), MARS2 (129080719).
- Selenite => Hydrogen selenide. Hydrogen selenide + 3 NADP+ + 3 H2O <=> Selenite + 3 NADPH + 5 H+ (R03596, EC 1.8.1.9). Catalysed by thioredoxin reductase (NADPH): TXNRD1 (129071366), TXNRD3 (129081635), TXNRD2 (129086375).
- L-Seryl-tRNA(Sec) => O-Phosphoseryl-tRNA(Sec). L-Seryl-tRNA(Sec) + ATP <=> O-Phosphoseryl-tRNA(Sec) + ADP (R08223, EC 2.7.1.164). Catalysed by O-phosphoseryl-tRNA(Sec) kinase: PSTK (129077235).
- Methylselenic acid => Methaneselenol. 2 NADPH + 2 H+ + Methylselenic acid <=> 2 NADP+ + 2 H2O + Methaneselenol (R09372, EC 1.8.1.9). Catalysed by thioredoxin reductase (NADPH): TXNRD1, TXNRD3, TXNRD2.
